A KEGG organism pathway
Organism: Halanaerobium hydrogeniformans (Prokaryotes > Bacteria > Clostridia > Halanaerobium)
Projected from a reference pathway through KEGG orthologs, so not all of it need apply to this organism.

[Interactions and regulation (reference wiring, genes placed by orthology)]
Halsa_1632 [iscS]/Halsa_2021 [iscS] activates Halsa_2057 [TST]/Halsa_2315 [TST].
Halsa_0728 [moaD] binds Halsa_0729 [moeB].
Halsa_1632 [iscS]/Halsa_2021 [iscS] activates Halsa_0729 [moeB].
Halsa_1632 [iscS]/Halsa_2021 [iscS] activates Halsa_2022 [thiI].

[Genes]
Halsa_0728: MoaD family protein [K03636]
Halsa_0729: UBA/THIF-type NAD/FAD binding protein [K21029; EC 2.7.7.80]
Halsa_1100: molybdenum cofactor biosynthesis protein A [K03639; EC 4.1.99.22]
Halsa_1101: molybdenum cofactor biosynthesis protein C [K03637; EC 4.6.1.17]
Halsa_1102: molybdenum cofactor synthesis domain protein [K03831; EC 2.7.7.75]
Halsa_1631: tRNA (5-methylaminomethyl-2-thiouridylate)-methyltransferase [K00566; EC 2.8.1.13]
Halsa_1632: aminotransferase class V [K04487; EC 2.8.1.7]
Halsa_2021: aminotransferase class V [K04487; EC 2.8.1.7]
Halsa_2022: thiamine biosynthesis/tRNA modification protein ThiI [K03151; EC 2.8.1.4]
Halsa_2057: Rhodanese domain protein [K01011; EC 2.8.1.1, 2.8.1.2]
Halsa_2315: Rhodanese domain protein [K01011; EC 2.8.1.1, 2.8.1.2]

This pathway is Sulfur relay system - Halanaerobium hydrogeniformans.
KEGG pathway has04122
Class: Genetic Information Processing > Folding, sorting and degradation
